Hypericibacter-adhaerens (paromita98/RECONSTRUCTION-OF-GENOME-SCALE-METABOLIC-MODEL): xanthohumol biosynthesis
Organism: Hypericibacter adhaerens
11 reactions and 6 genes.

reaction | equation | compartment | EC | gene rule | PMID
4-Coumarate:CoA ligase (AMP-forming) | ATP + CoA + 4-Coumarate => PPi + H+ + AMP + 4-Coumaroyl-CoA | cytosol | 6.2.1.12 | NZ_CP042582_1_5336365_5334329 | -
Malonyl-CoA:4-Coumaroyl-CoA malonyltransferase(cyclizing) | 3 H+ + 3 Malonyl-CoA + 4-Coumaroyl-CoA => 3 CO2 + 4 CoA + Isosalipurpol | cytosol | 2.3.1.74, 2.3.1.120 | NZ_CP042582_1_2409595_2408567 | -
malonyl-CoA:4-coumaroyl-CoA malonyltransferase (cyclizing, reducing) | 4 H+ + NADPH + 3 Malonyl-CoA + 4-Coumaroyl-CoA => H2O + 3 CO2 + NADP + 4 CoA + Isoliquiritigenin | cytosol | 2.3.1.74, 2.3.1.120 | NZ_CP042582_1_2409595_2408567 | -
Caffeate:CoA ligase (AMP-forming) | ATP + CoA + Caffeate => PPi + H+ + AMP + Caffeoyl-CoA | cytosol | 6.2.1.12 | NZ_CP042582_1_5336365_5334329 | -
malonyl-CoA:caffeoyl-CoA malonyltransferase (cyclizing) | 3 H+ + 3 Malonyl-CoA + Caffeoyl-CoA => 3 CO2 + 4 CoA + Eriodictyol chalcone | cytosol | 2.3.1.74, 2.3.1.120 | NZ_CP042582_1_2409595_2408567 | -
Ferulate:CoA ligase (AMP-forming) | ATP + CoA + Ferulate => PPi + H+ + AMP + Feruloyl-CoA | cytosol | 6.2.1.34 | NZ_CP042582_1_1697096_1695576 or NZ_CP042582_1_2028288_2026864 or NZ_CP042582_1_4995537_4996955 or NZ_CP042582_1_5336365_5334329 or NZ_CP042582_1_5761591_5760182 | -
malonyl-CoA:feruloyl-CoA malonyltransferase (cyclizing) | 3 H+ + 3 Malonyl-CoA + Feruloyl-CoA => 3 CO2 + 4 CoA + Homoeriodictyol chalcone | cytosol | 2.3.1.74, 2.3.1.120 | NZ_CP042582_1_2409595_2408567 | -
Sinapate:CoA ligase (AMP-forming) | ATP + CoA + Sinapate => PPi + H+ + AMP + Sinapoyl-CoA | cytosol | 6.2.1.12 | NZ_CP042582_1_5336365_5334329 | -
trans-Cinnamate:CoA ligase (AMP-forming) | ATP + CoA + (E)-Cinnamate => PPi + H+ + AMP + Cinnamoyl-CoA | cytosol | 6.2.1.12 | NZ_CP042582_1_5336365_5334329 | -
malonyl-CoA:cinnamoyl-CoA malonyltransferase (cyclizing) | 3 H+ + 3 Malonyl-CoA + Cinnamoyl-CoA => 3 CO2 + 4 CoA + Pinocembrin chalcone | cytosol | 2.3.1.74, 2.3.1.120 | NZ_CP042582_1_2409595_2408567 | -
4-coumarate:CoA ligase (AMP-forming) | ATP + CoA + 5-Hydroxyferulate => PPi + AMP + 5-Hydroxyferuloyl-CoA | cytosol | 6.2.1.12 | NZ_CP042582_1_5336365_5334329 | -